A KEGG organism pathway
Organism: Thermotoga maritima MSB8 (Prokaryotes > Bacteria > Thermotogota > Thermotoga)
Projected from a reference pathway through KEGG orthologs, so not all of it need apply to this organism.

Interactions and regulation (reference wiring, genes placed by orthology)
- THMA_0717 [cheA] activates THMA_0715 [cheY] and THMA_0414 [cheB] by phosphorylation.
- THMA_0414 [cheB] activates and inhibits THMA_0940 [mcp] group (THMA_0940 [mcp], THMA_0435 [mcp], THMA_0019 [mcp], THMA_1166 [mcp], THMA_1170 [mcp], THMA_1458 [mcp]) by demethylation.
- THMA_0940 [mcp] group activates the complex of THMA_0716 [cheW]/THMA_0734 [cheW] + THMA_0717 [cheA].
- THMA_0715 [cheY] acts indirectly on the complex of THMA_0695 [fliN] + THMA_0694 [fliM] + THMA_0227 [fliG].
- THMA_0715 [cheY] dissociates from THMA_0926 [cheC].
- THMA_0926 [cheC] binds THMA_0925 [cheD].
- THMA_0925 [cheD] activates THMA_0940 [mcp] group.
- The complex of THMA_0695 [fliN] + THMA_0694 [fliM] + THMA_0227 [fliG] acts indirectly on the complex of THMA_0691 [motA] + THMA_0692 [motB].
- THMA_0473 [cheR] activates and inhibits THMA_0940 [mcp] group by methylation.
- THMA_1659 [cheX] inhibits THMA_0715 [cheY] by dephosphorylation.
- THMA_0695 [fliN] inhibits THMA_0715 [cheY] by dephosphorylation.
- Maltose activates THMA_1230 [malE]/THMA_1882 [malE].
- D-Ribose activates THMA_0110 [rbsB]/THMA_0981 [rbsB]/THMA_1893 [rbsB].

Genes
- THMA_0940: chemotaxis protein [K03406]
- THMA_0435: chemotaxis protein [K03406]
- THMA_0019: chemotaxis protein [K03406]
- THMA_1166: chemotaxis protein [K03406]
- THMA_1170: chemotaxis protein [K03406]
- THMA_1458: chemotaxis protein [K03406]
- THMA_1230: sugar ABC transporter substrate-binding protein [K10108]
- THMA_1882: sugar ABC transporter substrate-binding protein [K10108]
- THMA_0110: sugar ABC transporter substrate-binding protein [K10439]
- THMA_0981: ribose ABC transporter substrate-binding protein [K10439]
- THMA_1893: LacI family transcriptional regulator [K10439]
- THMA_0717: chemotaxis protein CheA [K03407; EC 2.7.13.3]
- THMA_0716: chemotaxis protein CheW [K03408]
- THMA_0734: chemotaxis protein CheW [K03408]
- THMA_0715: chemotaxis protein CheY [K03413]
- THMA_0926: chemotaxis protein CheY [K03410]
- THMA_1659: chemotaxis protein CheY [K03409]
- THMA_0414: chemotaxis protein CheY [K03412; EC 3.1.1.61, 3.5.1.44]
- THMA_0925: chemotaxis protein CheD [K03411; EC 3.5.1.44]
- THMA_0473: chemotaxis protein CheR [K00575; EC 2.1.1.80]
- THMA_0227: flagellar motor switch protein FliG [K02410]
- THMA_0694: flagellar motor switch protein FliM [K02416]
- THMA_0695: chemotaxis protein CheC [K02417]
- THMA_0691: flagellar motor protein MotP [K02556]
- THMA_0692: flagellar motor protein MotB [K02557]

This pathway is Bacterial chemotaxis - Thermotoga maritima MSB8.
KEGG pathway tmw02030
Class: Cellular Processes > Cell motility

Chemotaxis is the process by which cells sense chemical gradients in their environment and then move towards more favorable conditions. In chemotaxis, events at the receptors control autophosphorylation of the CheA histidine kinase, and the phosphohistidine is the substrate for the response regulator CheY, which catalyzes the transfer of the phosphoryl group to a conserved aspartate. The resulting CheY-P can interact with the switch mechanism in the motor. This interaction causes a change in behavior, such as in direction or speed of rotation of flagella.
